LPS lipid A biosynthesis in Hyphomonas beringensis

Class: Bacterial outer membrane biogenesis. Proteins placed by automatic annotation (unreviewed entries).

Member: UDP-N-acetylglucosamine diphosphorylase (EC 2.7.7.23); glucosamine-1-phosphate N-acetyltransferase (EC 2.3.1.157). Genes: glmU (HY29_06095, A0A062U5L0)
  N-acetyl-alpha-D-glucosamine 1-phosphate + UTP + H(+) = UDP-N-acetyl-alpha-D-glucosamine + diphosphate [RHEA:13509]
  alpha-D-glucosamine 1-phosphate + acetyl-CoA = N-acetyl-alpha-D-glucosamine 1-phosphate + CoA + H(+) [RHEA:13725]
